MapMan bin: Protein modification > phosphorylation > protein kinase (NAK)
Species: Tarenaya hassleriana
Database: MapMan bin assignment (PLAZA 5.0)
Identifier: 18.4.13
Parent bin: Protein modification > phosphorylation

Genes assigned to this bin (4):
THA.LOC104800957, THA.LOC104801018, THA.LOC104816028, THA.LOC104819390
